Pathway: Porphyrin metabolism - Apis cerana (Asiatic honeybee)
KEGG pathway acer00860
Organism: Apis cerana (Asiatic honeybee) (Eukaryotes > Animals > Insects > Hymenoptera)
The steps and any description are KEGG's general ones. This genome's genes are matched to them by orthology.
Class: Metabolism > Metabolism of cofactors and vitamins

[Heme biosynthesis, animals and fungi, glycine => heme (module M00868, complete in this genome)]
1. Glycine => 5-Aminolevulinate. Succinyl-CoA + Glycine <=> 5-Aminolevulinate + CoA + CO2 (R00830, EC 2.3.1.37). Catalysed by 5-aminolevulinate synthase: Alas (108003491).
2. 5-Aminolevulinate => Porphobilinogen. 2 5-Aminolevulinate <=> Porphobilinogen + 2 H2O (R00036, EC 4.2.1.24). Catalysed by porphobilinogen synthase: Pbgs (107997050).
3. Porphobilinogen => Hydroxymethylbilane. 4 Porphobilinogen + H2O <=> Hydroxymethylbilane + 4 Ammonia (R00084, EC 2.5.1.61). Catalysed by hydroxymethylbilane synthase: l(3)02640 (107996687).
4. Hydroxymethylbilane => Uroporphyrinogen III. Hydroxymethylbilane <=> Uroporphyrinogen III + H2O (R03165, EC 4.2.1.75). Catalysed by uroporphyrinogen-III synthase: Uros1 (107994429), 107994465.
5. Uroporphyrinogen III => Coproporphyrinogen III. Uroporphyrinogen III <=> Coproporphyrinogen III + 4 CO2 (R03197, EC 4.1.1.37). Catalysed by uroporphyrinogen decarboxylase: Urod (108001415).
6. Coproporphyrinogen III => Protoporphyrinogen IX. Coproporphyrinogen III + Oxygen <=> Protoporphyrinogen IX + 2 CO2 + 2 H2O (R03220, EC 1.3.3.3). Catalysed by coproporphyrinogen III oxidase: Coprox (107992688).
7. Protoporphyrinogen IX => Protoporphyrin. Protoporphyrinogen IX + 3 Oxygen <=> Protoporphyrin + 3 Hydrogen peroxide (R03222, EC 1.3.3.4). Catalysed by protoporphyrinogen/coproporphyrinogen III oxidase: Ppox (108002351).
8. Protoporphyrin => Heme. Protoporphyrin + Fe2+ <=> Heme + 2 H+ (R00310, EC 4.98.1.1). Catalysed by protoporphyrin/coproporphyrin ferrochelatase: FeCH (108004304).

[Heme biosynthesis, bacteria, glutamyl-tRNA => coproporphyrin III => heme (module M00926, partly present)]
1. L-Glutamyl-tRNA(Glu) => (S)-4-Amino-5-oxopentanoate. Reaction R04109. No gene is listed for this step.
2. (S)-4-Amino-5-oxopentanoate => 5-Aminolevulinate. Reaction R02272. No gene is listed for this step.
3. 5-Aminolevulinate => Porphobilinogen. Reaction R00036 (Pbgs), as in step 2 of module M00868.
4. Porphobilinogen => Hydroxymethylbilane. Reaction R00084 (l(3)02640), as in step 3 of module M00868.
5. Hydroxymethylbilane => Uroporphyrinogen III. Reaction R03165 (Uros1, 107994465), as in step 4 of module M00868.
6. Uroporphyrinogen III => Coproporphyrinogen III. Reaction R03197 (Urod), as in step 5 of module M00868.
7. Coproporphyrinogen III => Coproporphyrin III. Coproporphyrinogen III + 3 Oxygen <=> Coproporphyrin III + 3 Hydrogen peroxide (R04178, EC 1.3.3.15). Catalysed by protoporphyrinogen/coproporphyrinogen III oxidase: Ppox.
8. Coproporphyrin III => Fe-coproporphyrin III. Fe-coproporphyrin III + 2 H+ <=> Coproporphyrin III + Fe2+ (R11329, EC 4.99.1.9). Catalysed by protoporphyrin/coproporphyrin ferrochelatase: FeCH.
9. Fe-coproporphyrin III => Heme. Reaction R11522. No gene is listed for this step.

[Further reactions]
  L-Glutamate => L-Glutamyl-tRNA(Glu). tRNA(Glu) + L-Glutamate + ATP <=> L-Glutamyl-tRNA(Glu) + Diphosphate + AMP (R05578, EC 6.1.1.17). Catalysed by glutamyl-tRNA synthetase: GluRS-m (108002197); bifunctional glutamyl/prolyl-tRNA synthetase: GluProRS (108000370).
  Cob(II)yrinate a,c diamide => Adenosyl cobyrinate a,c diamide. 2 ATP + 2 Cob(II)yrinate a,c diamide + [Reduced NADPH---hemoprotein reductase] <=> 2 Triphosphate + 2 Adenosyl cobyrinate a,c diamide + [Oxidized NADPH---hemoprotein reductase] (R12184, EC 2.5.1.17). Catalysed by cob(I)alamin adenosyltransferase: 107999965.
  Cob(I)yrinate a,c diamide => Adenosyl cobyrinate a,c diamide. Cob(I)yrinate a,c diamide + ATP <=> Adenosyl cobyrinate a,c diamide + Triphosphate (R05220, EC 2.5.1.17). Catalysed by cob(I)alamin adenosyltransferase: 107999965.
  Uroporphyrinogen I => Coproporphyrinogen I. Uroporphyrinogen I <=> Coproporphyrinogen I + 4 CO2 (R04972, EC 4.1.1.37). Catalysed by uroporphyrinogen decarboxylase: Urod.
  Heme <=> Biliverdin + Fe2+. Heme + 3 [Reduced NADPH---hemoprotein reductase] + 3 Oxygen <=> Biliverdin + CO + Fe2+ + 3 [Oxidized NADPH---hemoprotein reductase] + 3 H2O (R00311, EC 1.14.14.18). Catalysed by heme oxygenase 2: Ho (107998426).
  Fe2+ => Fe3+. Oxygen + 4 Fe2+ + 4 H+ <=> 4 Fe3+ + 2 H2O (R00078, EC 1.16.3.1). Catalysed by ferritin heavy chain: 108002509, Fer1HCH (108004138); frataxin: fh (107999075).
  Biliverdin => Bilirubin. Bilirubin + NAD+ <=> Biliverdin + NADH + H+ (R02391, EC 1.3.1.24). Catalysed by biliverdin reductase / flavin reductase: 107994237.
  Bilirubin => Bilirubin beta-diglucuronide. 2 UDP-glucuronate + Bilirubin <=> 2 UDP + Bilirubin beta-diglucuronide (R02389, EC 2.4.1.17). Catalysed by glucuronosyltransferase: 108001852, 108001967, 108002185, 107995442, 107997717, 107997718, 107997719, 107998322, 108000060, 107996144.
  Bilirubin beta-diglucuronide => D-Urobilinogen. Bilirubin beta-diglucuronide + 2 H2O + 3 Reduced acceptor <=> D-Urobilinogen + 2 D-Glucuronate + 3 Acceptor (R04979, EC 3.2.1.31). Catalysed by beta-glucuronidase: 108000031.
  Biliverdin => Bilirubin. Bilirubin + NADP+ <=> Biliverdin + NADPH + H+ (R02393, EC 1.3.1.24). Catalysed by biliverdin reductase / flavin reductase: 107994237.
  Heme => Cytochrome c. Cytochrome c <=> Apocytochrome c + Heme (R02480, EC 4.4.1.17). Catalysed by cytochrome c heme-lyase: Cchl (108003918).
  Heme => Heme O. Heme + H2O + trans,trans-Farnesyl diphosphate <=> Heme O + Diphosphate (R07411, EC 2.5.1.141). Catalysed by heme o synthase: Cox10 (107997844).
  Heme O => Heme A. Heme O + H2O + 2 Acceptor <=> Heme A + 2 Reduced acceptor (R07412, EC 1.17.99.9). Catalysed by heme a synthase: 107996336.
  Cob(I)alamin => Cobamide coenzyme. ATP + Cob(I)alamin <=> Triphosphate + Cobamide coenzyme (R01492, EC 2.5.1.17). Catalysed by cob(I)alamin adenosyltransferase: 107999965.
  Cobinamide => Adenosyl cobinamide. ATP + Cobinamide <=> Triphosphate + Adenosyl cobinamide (R07268, EC 2.5.1.17). Catalysed by cob(I)alamin adenosyltransferase: 107999965.

[Modules complete in this genome]
  Heme biosynthesis, animals and fungi, glycine => heme (M00868)
